AGORA2 Yersinia pseudotuberculosis IP 31758: Vitamin A metabolism
Organism: Yersinia pseudotuberculosis IP 31758
4 reactions and 6 genes.

reaction | equation | compartment | EC | gene rule | PMID
RDH1: Retinol Dehydrogenase (All-Trans) | NAD+ + All-trans-Retinol <=> H+ + NADH + All-trans-Retinal | cytosol | 1.1.1.1, 1.1.1.105 | EL213_RS07395 or EL213_RS01195 or YPSIP31758_RS11125 | -
RETI1: Retinol Isomerase (11-Cis) | All-trans-Retinol <=> 11-cis-retinol | cytosol | 5.2.1.7 | tpiA | -
HMR_6671: Long-Chain-Alcohol O-Fatty-Acyltransferase | Palmitoyl-CoA (n-C16:0CoA) + 11-cis-retinol <=> 11-Cis-Retinyl-Palmitate + CoA | cytosol | 2.3.1.75, 2.3.1.76, 2.3.1.135 | YPSIP31758_RS08590 or pta | -
RTNLAT: Acyl-CoA:retinol O-acyltransferase | Acyl coenzyme A + All-trans-Retinol <=> Retinyl Ester + CoA + H+ | cytosol | - | pta or YPSIP31758_RS08590 | -

Genes: YPSIP31758_RS08590, pta, EL213_RS07395, EL213_RS01195, YPSIP31758_RS11125, tpiA